Organism: Virgibacillus salinus. Proteins placed by automatic annotation (unreviewed entries).

Member: acyl phosphate:glycerol-3-phosphate acyltransferase (EC 2.3.1.275). Genes: plsY (SAMN05216231_2023, A0A1H1C1F0), plsY (SAMN05216231_3437, A0A1H1FV75)
  an acyl phosphate + sn-glycerol 3-phosphate = a 1-acyl-sn-glycero-3-phosphate + phosphate [RHEA:34075]
Member: phosphate acyltransferase (EC 2.3.1.274). Genes: plsX (SAMN05216231_2172, A0A1H1CBK5)
  a fatty acyl-[ACP] + phosphate = an acyl phosphate + holo-[ACP] [RHEA:42292]

Pathway: phospholipid metabolism (lipid metabolism) in Virgibacillus salinus.
